# Cysteine and methionine metabolism - Corynebacterium accolens
KEGG pathway cacc00270
Organism: Corynebacterium accolens (Prokaryotes > Bacteria > Actinomycetota > Corynebacterium)
The steps and any description are KEGG's general ones. This genome's genes are matched to them by orthology.
Class: Metabolism > Amino acid metabolism

Cysteine and methionine are sulfur-containing amino acids. Cysteine is synthesized from serine through different pathways in different organism groups. In bacteria and plants, cysteine is converted from serine (via acetylserine) by transfer of hydrogen sulfide. In animals, methionine-derived homocysteine is used as sulfur source and its condensation product with serine (cystathionine) is converted to cysteine. Cysteine is metabolized to pyruvate in multiple routes. Methionine is an essential amino acid, which animals cannot synthesize. In bacteria and plants, methionine is synthesized from aspartate. S-Adenosylmethionine (SAM), synthesized from methionine and ATP, is a methyl group donor in many important transfer reactions including DNA methylation for regulation of gene expression. SAM may also be used to regenerate methionine in the methionine salvage pathway.

Methionine biosynthesis, aspartate => homoserine => methionine (module M00017, complete in this genome):
1. L-Aspartate => 4-Phospho-L-aspartate. ATP + L-Aspartate <=> ADP + 4-Phospho-L-aspartate (R00480, EC 2.7.2.4). Catalysed by aspartate kinase: lysC (CACC_01070).
2. 4-Phospho-L-aspartate => L-Aspartate 4-semialdehyde. L-Aspartate 4-semialdehyde + Orthophosphate + NADP+ <=> 4-Phospho-L-aspartate + NADPH + H+ (R02291, EC 1.2.1.11). Catalysed by aspartate-semialdehyde dehydrogenase: asd (CACC_01075).
3. L-Aspartate 4-semialdehyde <=> L-Homoserine. L-Homoserine + NAD+ <=> L-Aspartate 4-semialdehyde + NADH + H+ (R01773, EC 1.1.1.3). Catalysed by homoserine dehydrogenase: hom (CACC_05170). Alternatively: L-Homoserine + NADP+ <=> L-Aspartate 4-semialdehyde + NADPH + H+ (R01775, EC 1.1.1.3). Catalysed by homoserine dehydrogenase: hom.
4. L-Homoserine <=> O-Succinyl-L-homoserine. Succinyl-CoA + L-Homoserine <=> CoA + O-Succinyl-L-homoserine (R01777, EC 2.3.1.46). Catalysed by homoserine O-acetyltransferase/O-succinyltransferase: metX (CACC_02830).
5. O-Succinyl-L-homoserine => L-Cystathionine. O-Succinyl-L-homoserine + L-Cysteine <=> L-Cystathionine + Succinate (R03260, EC 2.5.1.48). Catalysed by cystathionine gamma-synthase: metB (CACC_09385).
6. From the product of step 3: L-Homoserine => O-Phospho-L-homoserine. ATP + L-Homoserine <=> ADP + O-Phospho-L-homoserine (R01771, EC 2.7.1.39). Catalysed by homoserine kinase: thrB (CACC_05175).
7. O-Phospho-L-homoserine => L-Cystathionine. Reaction R13363. No gene is listed for this step.
8. L-Cystathionine => L-Homocysteine. L-Cystathionine + H2O <=> L-Homocysteine + Ammonia + Pyruvate (R01286, EC 4.4.1.13). Catalysed by cysteine-S-conjugate beta-lyase: patB (CACC_08990).
9. L-Homocysteine => L-Methionine. 5-Methyltetrahydropteroyltri-L-glutamate + L-Homocysteine <=> Tetrahydropteroyltri-L-glutamate + L-Methionine (R04405, EC 2.1.1.14). Catalysed by 5-methyltetrahydropteroyltriglutamate--homocysteine methyltransferase: metE (CACC_00120).

Cysteine biosynthesis, serine => cysteine (module M00021, complete in this genome):
1. L-Serine <=> O-Acetyl-L-serine. L-Serine + Acetyl-CoA <=> O-Acetyl-L-serine + CoA (R00586, EC 2.3.1.30). Catalysed by serine O-acetyltransferase: cysE (CACC_09795).
2. O-Acetyl-L-serine + Hydrogen sulfide => L-Cysteine. O-Acetyl-L-serine + Hydrogen sulfide <=> L-Cysteine + Acetate (R00897, EC 2.5.1.47). Catalysed by cysteine synthase: cysK1 (CACC_09790).

Cysteine biosynthesis, methionine => cysteine (module M00609, partly present):
1. L-Methionine => S-Adenosyl-L-methionine. Orthophosphate + Diphosphate + S-Adenosyl-L-methionine <=> ATP + L-Methionine + H2O (R00177, EC 2.5.1.6). Catalysed by S-adenosylmethionine synthetase: metK (CACC_06775).
2. S-Adenosyl-L-methionine => S-Adenosyl-L-homocysteine. Reaction R10404. No gene is listed for this step.
3. S-Adenosyl-L-homocysteine => S-Ribosyl-L-homocysteine. S-Adenosyl-L-homocysteine + H2O <=> S-Ribosyl-L-homocysteine + Adenine (R00194, EC 3.2.2.9). Catalysed by adenosylhomocysteine nucleosidase: mtnN (CACC_10695).
4. S-Ribosyl-L-homocysteine => L-Homocysteine. S-Ribosyl-L-homocysteine <=> (S)-4,5-Dihydroxypentane-2,3-dione + L-Homocysteine (R01291, EC 4.4.1.21). Catalysed by S-ribosylhomocysteine lyase: luxS (CACC_01695).
5. L-Homocysteine => L-Cystathionine. Reaction R10305. No gene is listed for this step.
6. L-Cystathionine <=> L-Cysteine. Reaction R01001. No gene is listed for this step.

Further reactions:
5'-Methylthioadenosine => 5-Methylthio-D-ribose. 5'-Methylthioadenosine + H2O <=> Adenine + 5-Methylthio-D-ribose (R01401, EC 3.2.2.9). Catalysed by adenosylhomocysteine nucleosidase: mtnN.
5'-Methylthioadenosine => S-Methyl-5-thio-D-ribose 1-phosphate. 5'-Methylthioadenosine + Orthophosphate <=> Adenine + S-Methyl-5-thio-D-ribose 1-phosphate (R01402, EC 2.4.2.28). Catalysed by purine-nucleoside/S-methyl-5'-thioadenosine phosphorylase / adenosine deaminase: yfiH (CACC_08180).
Methanethiol => L-Methionine. O-Acetyl-L-homoserine + Methanethiol <=> L-Methionine + Acetate (R00651, EC 2.5.1.49). Catalysed by O-acetylhomoserine (thiol)-lyase: metZ (CACC_02835).
L-Homoserine => O-Acetyl-L-homoserine. Acetyl-CoA + L-Homoserine <=> CoA + O-Acetyl-L-homoserine (R01776, EC 2.3.1.31). Catalysed by homoserine O-acetyltransferase/O-succinyltransferase: metX.
O-Acetyl-L-homoserine => L-Homocysteine. O-Acetyl-L-homoserine + Hydrogen sulfide <=> L-Homocysteine + Acetate (R01287, EC 2.5.1.49). Catalysed by O-acetylhomoserine (thiol)-lyase: metZ.
O-Acetyl-L-homoserine => L-Homocysteine. O-Acetyl-L-homoserine + Thiosulfate + Thioredoxin + H+ <=> L-Homocysteine + Sulfite + Thioredoxin disulfide + Acetate (R02026). Catalysed by cystathionine gamma-synthase: metB; O-acetylhomoserine (thiol)-lyase: metZ.
O-Acetyl-L-homoserine => L-Cystathionine. O-Acetyl-L-homoserine + L-Cysteine <=> L-Cystathionine + Acetate (R03217, EC 2.5.1.48). Catalysed by cystathionine gamma-synthase: metB.
O-Succinyl-L-homoserine => 2-Oxobutanoate. O-Succinyl-L-homoserine + H2O <=> 2-Oxobutanoate + Succinate + Ammonia (R00999, EC 2.5.1.48). Catalysed by cystathionine gamma-synthase: metB.
2-Oxobutanoate <=> (S)-2-Aminobutanoate. (S)-2-Aminobutanoate + 2-Oxoglutarate <=> 2-Oxobutanoate + L-Glutamate (R10991, EC 2.6.1.42). Catalysed by branched-chain amino acid aminotransferase: ilvE (CACC_08380).
O-Succinyl-L-homoserine => L-Homocysteine. O-Succinyl-L-homoserine + Hydrogen sulfide <=> L-Homocysteine + Succinate (R01288, EC 2.5.1.48). Catalysed by cystathionine gamma-synthase: metB.
L-Cysteine <=> Pyruvate. L-Cysteine + H2O <=> Hydrogen sulfide + Pyruvate + Ammonia (R00782, EC 4.4.1.13). Catalysed by cysteine-S-conjugate beta-lyase: patB.
Mercaptopyruvate => 3-Mercaptolactate. 3-Mercaptolactate + NAD+ <=> Mercaptopyruvate + NADH + H+ (R03104, EC 1.1.1.27). Catalysed by L-lactate dehydrogenase: ldhA (CACC_11210).
Mercaptopyruvate => Pyruvate. Mercaptopyruvate + Thioredoxin <=> Hydrogen sulfide + Pyruvate + Thioredoxin disulfide (R03105, EC 2.8.1.2). Catalysed by thiosulfate/3-mercaptopyruvate sulfurtransferase: sseA1 (CACC_03080), sseA2 (CACC_10575).
L-Cystine => Thiocysteine. L-Cystine + H2O <=> Pyruvate + Ammonia + Thiocysteine (R02408, EC 4.4.1.13). Catalysed by cysteine-S-conjugate beta-lyase: patB.
L-Serine => Dehydroalanine. L-Serine <=> Dehydroalanine + H2O (R00590, EC 4.3.1.17). Catalysed by L-serine dehydratase: tdcG (CACC_06940), sdaA (CACC_07255).
O-Phospho-L-serine <=> 3-Phosphonooxypyruvate. O-Phospho-L-serine + 2-Oxoglutarate <=> 3-Phosphonooxypyruvate + L-Glutamate (R04173, EC 2.6.1.52). Catalysed by phosphoserine aminotransferase: serC (CACC_03870).
3-Phosphonooxypyruvate <=> 3-Phospho-D-glycerate. 3-Phospho-D-glycerate + NAD+ <=> 3-Phosphonooxypyruvate + NADH + H+ (R01513, EC 1.1.1.95). Catalysed by D-3-phosphoglycerate dehydrogenase / 2-oxoglutarate reductase: serA (CACC_05580).
O-Phospho-L-serine => L-Cysteine. O-Phospho-L-serine + Hydrogen sulfide <=> L-Cysteine + Orthophosphate (R07274, EC 2.5.1.47). Catalysed by cysteine synthase: cysK1.
(2R)-3-Sulfolactate <=> 3-Sulfopyruvate. (2R)-3-Sulfolactate + NAD+ <=> 3-Sulfopyruvate + NADH + H+ (R07136, EC 1.1.1.37). Catalysed by malate dehydrogenase: mdh (CACC_09275).

Modules complete in this genome:
Cysteine biosynthesis, serine => cysteine (M00021)
Methionine biosynthesis, aspartate => homoserine => methionine (M00017)
